# signaling pathway pertinent to the brain and nervous system

Organism: Chlorocebus sabaeus
Source: Rat Genome Database Pathway Ontology annotations
Evidence codes: ISO sequence orthology

Those signaling pathways that are involved in or mediate the various aspects of nervous system and/or brain function.

Genes annotated directly (1):
- SRC (SRC proto-oncogene, non-receptor tyrosine kinase): ISO PMID:16600505

Further genes annotated to more specific terms (231):
A2M, ACHE, ACTB, ACTG1, ADCY2, ADCY5, ADGRV1, ADRB1, ADRB2, AGRN, AGT, AKT1, AP2A1, AP2A2, AP2B1, AP2M1, AP2S1, ARHGEF2, ARR3, ARRB1, ARRB2, BDKRB1, BDKRB2, BDNF, CBL,
CDH23, CDK5, CDK5R1, CHAT, CHRM1, CHRM2, CHRM3, CHRM4, CHRM5, CHRNA1, CHRNA10, CHRNA2, CHRNA3, CHRNA4, CHRNA5, CHRNA6, CHRNA9, CHRNB1, CHRNB2, CHRNB3, CHRNB4, CHRND, CHRNE, CHRNG, CIMIP3,
CLTA, CLTB, CLTC, CNGA1, CNGA3, CNGB1, CNGB3, CPM, CPN1, CREB1, CRKL, CSNK1A1, DAB1, DNAJC6, DNM1, DNM3, DNMBP, DOK7, DRD1, DRD2, DRD3, DRD4, DRD5, EGR1, EPN1,
EPS15, ESPN, ESR1, F12, FRS2, FYN, GLRA1, GLRB, GNA11, GNA14, GNAI1, GNAI2, GNAL, GNAO1, GNAQ, GNAS, GNAT1, GNAT2, GNB1, GNB3, GNB5, GNG12, GNGT1, GNGT2, GPER1,
GPHN, GRB2, GRIA1, GRIK1, GRIN1, GRIN2A, GRIN2B, GRIN3A, GRIN3B, GRK1, GRK2, GRK3, GRK4, GRK5, GRK6, GRK7, GSK3B, GUCA1B, GUCY2D, GUCY2F, HSPA8, HTR4, HTR6, HTR7, ITGA3,
ITGB1, ITSN1, KCND1, KCND2, KCND3, KCNJ12, KCNJ14, KCNJ2, KCNJ4, KLK1, KLKB1, KNG1, LNPEP, LOC103245932, LRP4, LRP8, LRPAP1, MAP1B, MAP2K7, MAP3K11, MAPK8, MAPT, MME, MUSK, MYO15A,
MYO1C, MYO3A, MYO6, MYO7A, NCK2, NCOA6, NTRK2, OPN1SW, OTOF, PAFAH1B1, PAFAH1B2, PAFAH1B3, PANX1, PANX2, PCDH15, PDE6A, PDE6B, PDE6C, PDE6G, PDE6H, PIK3CA, PIK3R1, PIP5K1C, PLS1, PLS3,
PPP1CA, PPP1CB, PPP1CC, PPP1R1B, PPP2CA, PPP2CB, PPP2R3A, PPP2R5D, PPP3CA, PPP3CB, PPP3CC, PRCP, PRKACA, PRKACB, PRKACG, PTK2, PTPN5, PTPRQ, RAP1A, RAPGEF1, RAPSN, RCVRN, RELN, RGS2, RGS4,
RGS6, RGS7, RGS7BP, RGS9, RGS9BP, RHO, SAG, SERPINA4, SERPING1, SH3GL1, SH3GL2, SH3GL3, SHC1, SLC17A8, SLC18A3, SLC24A1, SLC24A2, SLC5A7, SNAP91, SNX13, SOS1, STXBP1, SYNJ1, TIAM1, USH1C,
USH1G, USH2A, VLDLR, WHRN, XPNPEP1, XPNPEP2

Identifier: PW:0000059
Parent terms: is a signaling pathway
Child terms with annotated genes: neuron-to-neuron signaling pathways (132); Reelin signaling pathway (32); altered signaling pathway pertinent to the brain and nervous system (11); thyroid hormone signaling pathway (1); neurotrophic factor signaling pathway (8); sensory system signaling pathway (69)
